Lysine metabolism in Haematobacter massiliensis CCUG 47968
Subsystem of EMBL GEMs Haematobacter massiliensis CCUG 47968, a genome-scale metabolic model of Haematobacter massiliensis CCUG 47968. It holds 16 reactions and 10 genes.
The model file names no subsystems; reactions are grouped by the subsystem or pathway that their identifiers have in BiGG, VMH, KEGG or MetaCyc, so a group may be only a fragment of its pathway.

1. Lysine oxygenase, EC 1.13.12.2
   L-Lysine + O2 => CO2 + H+ + H2O + 5-Aminopentanamide  (cytosol)
   Genes: WP_035711649.1

2. APENTAMAH, EC 3.5.1.30
   H2O + 5-Aminopentanamide => 5-Aminopentanoate + Ammonia  (cytosol)
   Genes: WP_035711647.1

3. 5-aminopentanoate:2-oxoglutarate aminotransferase, EC 2.6.1.48
   2-Oxoglutarate + 5-Aminopentanoate <=> L-Glutamate + 5-Oxopentanoate  (cytosol)

4. 2 aminoadipate transaminase, EC 2.6.1.39
   L-Glutamate + 2 Oxoadipate <=> 2-Oxoglutarate + L 2 Aminoadipate  (cytosol)

5. Glutarate-semialdehyde:NAD+ oxidoreductase, EC 1.2.1.20
   H2O + NAD+ + 5-Oxopentanoate => 2 H+ + NADH + Glutarate  (cytosol)
   Genes: WP_035706451.1 or WP_035711332.1

6. Glutaryl-CoA synthetase, EC 6.2.1.6
   ATP + CoA + Glutarate => ADP + Phosphate + Glutaryl-CoA  (cytosol)
   Genes: WP_035707938.1

7. Glutaryl-CoA dehydrogenase (citosol), EC 1.3.99.7
   FAD + H+ + Glutaryl-CoA => Crotonoyl-CoA + CO2 + FADH2  (cytosol)
   Genes: WP_035713025.1

8. Lysine racemase, EC 5.1.1.9
   L-Lysine <=> D-Lysine  (cytosol)

9. D Lysinepyruvate aminotransferase
   Pyruvate + D-Lysine <=> D-Alanine + 6-Amino-2-oxohexanoate  (cytosol)

10. PPD2CSPp spontaneous cyclization reaction
   6-Amino-2-oxohexanoate <=> H2O + Delta1-Piperideine-2-carboxylate  (cytosol)

11. L PipecolateNADP 2 oxidoreductase, EC 1.5.1.21
   H+ + NADPH + Delta1-Piperideine-2-carboxylate => NADP+ + L-Pipecolate  (cytosol)
   Genes: WP_035710537.1

12. L Pipecolateoxygen 1 6 oxidoreductase, EC 1.5.3.7
   O2 + L-Pipecolate => H+ + Hydrogen peroxide + 2,3,4,5-Tetrahydropyridine-2-carboxylate  (cytosol)
   Genes: WP_035708652.1

13. AAPSAS, EC 1.2.1.31, 1.4.1.18
   H+ + H2O + 2,3,4,5-Tetrahydropyridine-2-carboxylate <=> L 2 Aminoadipate 6 semialdehyde  (cytosol)

14. L-aminoadipate-semialdehyde dehydrogenase (NADH), EC 1.2.1.31
   H2O + NAD+ + L 2 Aminoadipate 6 semialdehyde => 2 H+ + NADH + L 2 Aminoadipate  (cytosol)

15. 2 Oxoadipatelipoamde 2 oxidoreductase decarboxylating and acceptor succinylating, EC 1.2.4.2
   H+ + 2 Oxoadipate + Lipoamide => CO2 + S-Glutaryldihydrolipoamide  (cytosol)
   Genes: WP_035707929.1

16. Glutaryl CoAdihydrolipoamide S succinyltransferase, EC 2.3.1.61
   CoA + S-Glutaryldihydrolipoamide => Dihydrolipoamide + Glutaryl-CoA  (cytosol)
   Genes: WP_035707932.1